L-lysine degradation via saccharopine pathway in Pedobacter cryophilus

Class: Amino-acid degradation. Proteins placed by automatic annotation (unreviewed entries).

Sub-pathway: glutaryl-CoA from L-lysine
Step 6 of 6: dihydrolipoyllysine-residue succinyltransferase (EC 2.3.1.61). Genes: odhB (FA046_05090, A0A4U1C8M7)
  N(6)-[(R)-dihydrolipoyl]-L-lysyl-[protein] + succinyl-CoA = N(6)-[(R)-S(8)-succinyldihydrolipoyl]-L-lysyl-[protein] + CoA [RHEA:15213]
